One subsystem of Chlorella Ohadii GEM (fayazsoleymani/c_ohadii_GEM), a genome-scale metabolic model of Chlorella ohadii: 3 reactions and 3 genes.
The model file names no subsystems; reactions are grouped by the subsystem or pathway that their identifiers have in BiGG, VMH, KEGG or MetaCyc, so a group may be only a fragment of its pathway.

1. 3-ketosphinganine reductase;3-dehydrosphinganine reductase;3-ketodihydrosphinganine (C18) reductase;3-ketodihydrosphinganine reductase;3-ketodihydrosphingosine reductase, EC 1.1.1.102
   3-dehydrosphinganine + H+ + NADPH -> sphinganine + NADP+  (endoplasmicReticulum)
   Genes: KAI7846394.1

2. D-ribulose 5-phosphate 1-dehydrogenase
   NADH [cytoplasm] + H+ [cytoplasm] + D-ribulose 5-phosphate [cytoplasm] + 3.12342e-05 prot_KAI7845624.1 [0] -> NAD+ [cytoplasm] + H2O [cytoplasm] + 1-deoxy-D-xylulose 5-phosphate [cytoplasm]
   Genes: KAI7836376.1

3. heme o synthase;heme O synthase, EC 2.5.1.141
   H2O + protoheme + (2E,6E)-farnesyl diphosphate -> ferroheme o + diphosphate  (mitochondrion)
   Genes: KAI7845683.1

Genes: KAI7846394.1, KAI7836376.1, KAI7845683.1

Subsystem: ceramide de novo biosynthesis